# Bacterial secretion system - Methanothermobacter wolfeii
KEGG pathway mwo03070
Organism: Methanothermobacter wolfeii (Prokaryotes > Archaea > Methanobacteriota > Methanothermobacter)
The steps and any description are KEGG's general ones. This genome's genes are matched to them by orthology.
Class: Environmental Information Processing > Membrane transport

[Genes]
secD (MWSIV6_1225): Protein-export membrane protein SecD {ECO:0000255|HAMAP-Rule:MF_01463} [K03072]
secF (MWSIV6_1224): Protein-export membrane protein SecF {ECO:0000255|HAMAP-Rule:MF_01464} [K03074]
secY (MWSIV6_0479): Protein translocase subunit SecY {ECO:0000255|HAMAP-Rule:MF_01465} [K03076]
ftsY (MWSIV6_0154): Signal recognition particle receptor FtsY [K03110]
srp54 (MWSIV6_1710): Signal recognition particle 54 kDa protein {ECO:0000255|HAMAP-Rule:MF_00306} [K03106; EC 3.6.5.4]
